CLEC1B
Organism: Ovis aries

Ligands in cell-cell communication lists:
- PDPN: listed by ConnectomeDB2025; inferred from the human pair; PMID 25458834, 29853539